Clusters of the STRING functional association network
Organism: Xenorhabdus nematophila ATCC 19061

Bacterial-type flagellum: fliE, fliF, fliG, fliH, fliI, fliJ, XNC1_RS07210, fliL, fliM, fliN, fliO, flgJ, flgI, flgH, flgG, flgF, flgE, flgD, flgC, flgB, flgA
Cytoskeletal motor activity, and ATPase-coupled ion transmembrane transporter activity: fliE, fliF, fliG, fliH, fliI, fliJ, XNC1_RS07210, fliL, fliM, fliN, fliO
Cytoskeletal motor activity: fliF, fliG, fliH, fliI, fliM, fliN
Bacterial-type flagellum basal body, rod, and Flagellar hook-basal body protein, FlgE/F/G: flgJ, flgI, flgH, flgG, flgF, flgE, flgD, flgC, flgB, flgA
Flagella basal body rod protein: flgG, flgF, flgD, flgC, flgB
Bacterial flagellum protein export, and Bacterial-type flagellum assembly: fliP, fliQ, fliR, flhA, flhB
Bacterial-type flagellum hook, and Flagellin: XNC1_RS07150, fliD, fliS, flgL, flgK, flgN
Bacterial chemotaxis: cheB, cheR, tsr, tsr-2, cheW, cheA
Phosphorelay signal transduction system, and P-type potassium transmembrane transporter activity: cpxP, cpxR, cpxA, arcA, phoB, phoR, XNC1_RS03705, prpR, kdpE, kdpD, kdpC, kdpB, kdpA, uhpA, XNC1_RS08275, XNC1_RS08935, uvrY, tyrR, ycjF, XNC1_RS10945, pspC, pspB, pspA, pspF, phoP, phoQ, rcsD, rcsB, rcsC, XNC1_RS13280, tctD, yfhK, yfhA, nlpE, arcB, rpoN, XNC1_RS18735, ompR
Two-component regulatory system, and P-type potassium transmembrane transporter activity: cpxP, cpxR, cpxA, arcA, phoB, phoR, XNC1_RS03705, kdpE, kdpD, kdpC, kdpB, kdpA, uhpA, XNC1_RS08275, XNC1_RS08935, uvrY, phoP, phoQ, rcsD, rcsB, rcsC, XNC1_RS13280, tctD, nlpE, arcB, XNC1_RS18735, ompR
Two-component regulatory system, and PAS domain: cpxP, cpxR, cpxA, arcA, phoB, phoR, XNC1_RS03705, uhpA, XNC1_RS08275, XNC1_RS08935, uvrY, phoP, phoQ, rcsD, rcsB, rcsC, XNC1_RS13280, tctD, nlpE, arcB, XNC1_RS18735, ompR
Two-component regulatory system: arcA, phoB, phoR, XNC1_RS03705, XNC1_RS08935, uvrY, phoP, phoQ, rcsD, rcsB, rcsC, XNC1_RS13280, tctD, arcB, XNC1_RS18735, ompR
Two-component regulatory system: arcA, XNC1_RS03705, XNC1_RS08935, uvrY, phoP, phoQ, rcsD, rcsB, rcsC, arcB
PAS-associated, C-terminal, and HPT domain superfamily: XNC1_RS08935, rcsD, rcsB, rcsC, arcB
Translation initiation factor activity, and Translation elongation factor activity: XNC1_RS23875, XNC1_RS05245, infA, yciH, XNC1_RS12400
P-type potassium transmembrane transporter activity, and GAF domain: kdpE, kdpD, kdpC, kdpB, kdpA
Mixed, incl. Cellular response to virus, and Sigma-54 interaction domain, ATP-binding site 2: tyrR, ycjF, XNC1_RS10945, pspC, pspB, pspA, pspF
Mixed, incl. Cell-substrate adhesion, and EAL domain: XNC1_RS11845, yfiB, dgcN, yfiR, HmsS, ycdQ, ycdR, ycdS
Mixed, incl. Regulation of nitrogen utilization, and Nitrogen fixation: amtB, glnK, glnB, glnD, XNC1_4408, glnL, glnG, XNC1_4412, XNC1_4413, XNC1_RS18635
Mixed, incl. Nitrogen fixation: glnL, glnG, XNC1_4412, XNC1_4413, XNC1_RS18635
Mixed, incl. YbaK/aminoacyl-tRNA synthetase-associated domain superfamily, and Regulation of signaling: XNC1_RS03920, XNC1_RS03925, XNC1_RS03930, XNC1_RS23980, XNC1_RS23605, XNC1_RS03940
Mixed, incl. Ubiquinone metabolic process, and Biotin biosynthesis: bolA, ygfA, XNC1_1102, ubiH, visC, ubiF, XNC1_RS06170, bioA, bioB, bioF, bioC, bioD, XNC1_RS07330, XNC1_RS07340, XNC1_RS08040, ynfK, ycfF, ycfH, mltG, ubiG, ubiX, XNC1_3243, XNC1_RS13620, XNC1_RS13625, ubiD, tatC, tatB, tatA, ubiB, XNC1_RS16375, ubiE, XNC1_RS16385, ubiA, ubiC, sspB, sspA, XNC1_4174, glpG, XNC1_4475, bioH
Mixed, incl. Ubiquinone metabolic process, and TAT protein transport complex: bolA, ygfA, XNC1_1102, ubiH, visC, ubiF, XNC1_RS08040, ycfF, ycfH, mltG, ubiG, ubiX, XNC1_3243, XNC1_RS13620, XNC1_RS13625, ubiD, tatC, tatB, tatA, ubiB, XNC1_RS16375, ubiE, XNC1_RS16385, ubiA, ubiC, sspB, sspA, XNC1_4174, glpG, XNC1_4475
Ubiquinone metabolic process, and Flavoprotein: bolA, ubiH, visC, ubiF, XNC1_RS08040, ubiG, ubiX, XNC1_3243, XNC1_RS13620, XNC1_RS13625, ubiD, ubiB, XNC1_RS16375, ubiE, ubiA, ubiC, sspB, sspA, XNC1_4174
Ubiquinone metabolic process, and Flavoprotein: bolA, ubiH, visC, ubiF, XNC1_RS08040, ubiG, ubiX, ubiD, ubiB, XNC1_RS16375, ubiE, ubiA, ubiC
Ubiquinone metabolic process: ubiH, visC, ubiF, ubiG, ubiB, XNC1_RS16375, ubiE
Mixed, incl. Glutathione transferase family, and Molybdopterin synthase/thiamin biosynthesis sulphur carrier, beta-grasp: XNC1_3243, XNC1_RS13620, XNC1_RS13625, sspB, sspA, XNC1_4174
K homology domain-like, alpha/beta, and PUA domain superfamily: rimP, nusA, infB, rbfA, truB
Mixed, incl. TAT protein transport complex, and TatD related DNase: ygfA, XNC1_1102, ycfF, ycfH, mltG, tatC, tatB, tatA, XNC1_RS16385, glpG, XNC1_4475
TAT protein transport complex, and Response to ionizing radiation: ygfA, tatC, tatB, tatA, XNC1_RS16385, glpG
Biotin biosynthesis, and Methyltransferase type 11: XNC1_RS06170, bioA, bioB, bioF, bioC, bioD, XNC1_RS07330, XNC1_RS07340, ynfK, bioH
Biotin biosynthesis: bioA, bioB, bioF, bioD, ynfK
Sulfur metabolism, and Glutathione metabolism: sbp, cysE, metB, trmA, cysQ, ggt, mtn, XNC1_RS04080, metK, metB-2, XNC1_RS04580, pepD, gshA, luxS, sseA, pepN, XNC1_RS07675, ydjN, XNC1_1799, XNC1_1800, XNC1_RS09460, gshB, cysK, cysA, cysW, cysU, cysP, pepB, nodQ, nodP, XNC1_RS20750, metY, metC, cysC, cysN, cysD, cysH, cysI, cysJ, metE, metA, XNC1_3977, metN, metI, metQ, pepA, glpE
Sulfur metabolism, and Glutathione metabolism: sbp, cysE, metB, trmA, cysQ, ggt, mtn, XNC1_RS04080, metK, metB-2, XNC1_RS04580, pepD, gshA, luxS, sseA, pepN, XNC1_RS07675, XNC1_RS09460, gshB, cysK, cysA, cysW, cysU, cysP, pepB, nodQ, nodP, XNC1_RS20750, metY, metC, cysC, cysN, cysD, cysH, cysI, cysJ, metE, metA, pepA, glpE
Cysteine and methionine metabolism, and Aminopeptidase: cysE, metB, trmA, ggt, mtn, XNC1_RS04080, metK, metB-2, XNC1_RS04580, pepD, gshA, luxS, pepN, XNC1_RS07675, gshB, cysK, pepB, metY, metC, metE, metA, pepA
Cysteine metabolic process, and Glutathione metabolism: cysE, metB, ggt, XNC1_RS04080, metB-2, XNC1_RS04580, pepD, gshA, pepN, gshB, cysK, pepB, metY, metC, metA, pepA
Transsulfuration, and Cysteine synthase activity: metB, XNC1_RS04080, metB-2, XNC1_RS04580, metC
Glutathione metabolism: ggt, pepD, gshA, pepN, gshB, pepB, pepA
Mixed, incl. S-adenosylmethionine metabolic process, and UROD/MetE-like superfamily: trmA, mtn, metK, luxS, XNC1_RS07675, metE
RNA polymerase, and Regulation of DNA-templated transcription, elongation: rpoA, rho, greA, dksA, rpoD, nusG, rpoB, rpoC, greB, rpoZ
